Pentose phosphate pathway in Atopostipes suicloacalis DSM 15692

Class: Carbohydrate degradation. Proteins placed by automatic annotation (unreviewed entries).

Sub-pathway: D-ribose 5-phosphate from D-ribulose 5-phosphate (non-oxidative stage)
Step 1 of 1: ribose-5-phosphate isomerase (EC 5.3.1.6). Genes: rpiA (SAMN02745249_01288, A0A1M4WV64)
  aldehydo-D-ribose 5-phosphate = D-ribulose 5-phosphate [RHEA:14657]

Sub-pathway: D-ribulose 5-phosphate from D-glucose 6-phosphate (oxidative stage)
Step 1 of 3: glucose-6-phosphate dehydrogenase (NADP(+)) (EC 1.1.1.49); glucose-6-phosphate dehydrogenase [NAD(P)(+)] (EC 1.1.1.363). Genes: zwf (SAMN02745249_01587, A0A1M4Y1Q0)
  D-glucose 6-phosphate + NADP(+) = 6-phospho-D-glucono-1,5-lactone + NADPH + H(+) [RHEA:15841]
Step 3 of 3: phosphogluconate dehydrogenase (NADP(+)-dependent, decarboxylating) (EC 1.1.1.44). Genes: SAMN02745249_00480 (A0A1M4TQR4)
  6-phospho-D-gluconate + NADP(+) = D-ribulose 5-phosphate + CO2 + NADPH [RHEA:10116]
